# DNA damage response > DNA repair polymerase activities > DNA polymerase lambda (POLL)

Organism: Dioscorea dumetorum
Source: MapMan bin assignment (PLAZA 5.0)

Genes assigned to this bin (1):
- DDU473G0233

Identifier: 14.2.4
Parent bin: DNA damage response > DNA repair polymerase activities
